Glycolysis/gluconeogenesis in Helicobacter macacae MIT 99 5501
Subsystem of AGORA2 Helicobacter macacae MIT 99 5501, a genome-scale metabolic model of Helicobacter macacae MIT 99 5501, version 2.01. It holds 15 reactions and 17 genes.
Reactions are grouped by the subsystem they have in other AGORA2 strains.

- Ethanol + NAD+ <=> Acetaldehyde + H+ + NADH in the cytoplasm. alcohol dehydrogenase (ethanol) (EC 1.1.1.1, 1.1.1.71), encoded by HMPREF2086_RS10980 or HMPREF2086_RS06420 or HMPREF2086_RS04575 or HMPREF2086_RS09935.
- Acetaldehyde + H2O + NAD+ => Acetate + 2 H+ + NADH in the cytoplasm. Aldehyde Dehydrogenase (Acetaldehyde, NAD) (EC 1.2.1.3, 1.2.1.5), encoded by HMPREF2086_RS04155.
- D-Glycerate 2-phosphate <=> H2O + Phosphoenolpyruvate in the cytoplasm. Enolase (EC 4.2.1.11), encoded by HMPREF2086_RS10035.
- D-Fructose 1,6-bisphosphate <=> Dihydroxyacetone phosphate + Glyceraldehyde 3-phosphate in the cytoplasm. Fructose-Bisphosphate Aldolase (EC 4.1.2.13), encoded by HMPREF2086_RS07595.
- Dihydroxyacetone phosphate <=> Glyceraldehyde 3-phosphate in the cytoplasm. Triose-Phosphate Isomerase (EC 5.3.1.1), encoded by HMPREF2086_RS04110.
- Glyceraldehyde 3-phosphate + NAD+ + phosphate <=> 3-Phospho-D-glyceroyl phosphate + H+ + NADH in the cytoplasm. Glyceraldehyde-3-Phosphate Dehydrogenase (EC 1.2.1.12, 1.2.1.59), encoded by HMPREF2086_RS00750 or HMPREF2086_RS09845.
- 3-Phospho-D-glyceroyl phosphate + H2O => 3-Phospho-D-glycerate + H+ + phosphate in the cytoplasm. Acylphosphatase (EC 3.6.1.7), encoded by HMPREF2086_RS03750.
- 3-Phospho-D-glycerate + ATP <=> 3-Phospho-D-glyceroyl phosphate + ADP in the cytoplasm. Phosphoglycerate Kinase (EC 2.7.2.3), encoded by HMPREF2086_RS05655.
- D-Glycerate 2-phosphate <=> 3-Phospho-D-glycerate in the cytoplasm. Phosphoglycerate Mutase (EC 5.4.2.1, 5.4.2.11, 5.4.2.12), encoded by HMPREF2086_RS01025.
- D-Fructose 1,6-bisphosphate + H2O => D-Fructose 6-phosphate + phosphate in the cytoplasm. Fructose-Bisphosphatase (EC 3.1.3.11), encoded by HMPREF2086_RS07800.
- beta-D-glucose 6-phosphate <=> D-Fructose 6-phosphate in the cytoplasm. beta-D-Glucose 6-phosphate ketol-isomerase (EC 5.3.1.9), encoded by HMPREF2086_RS00755.
- D-Glucose 6-phosphate <=> D-Fructose 6-phosphate in the cytoplasm. Glucose-6-Phosphate Isomerase (EC 5.3.1.9), encoded by HMPREF2086_RS00755.
- D-Glucose 1-phosphate <=> D-Glucose 6-phosphate in the cytoplasm. Phosphoglucomutase (EC 5.4.2.2, 5.4.2.5, 5.4.2.8), encoded by HMPREF2086_RS05000.
- ATP + H2O + Pyruvate => AMP + 2 H+ + Phosphoenolpyruvate + phosphate in the cytoplasm. phosphoenolpyruvate synthase (EC 2.7.9.2), encoded by HMPREF2086_RS05700.
- D-Glyceraldehyde + H2O + NAD+ <=> D-glycerate + 2 H+ + NADH in the cytoplasm. D-Glyceraldehyde:NAD+ Oxidoreductase Ec:1.2.1.3, encoded by HMPREF2086_RS04155.